Organism: Amborella trichopoda
Source: MapMan bin assignment (PLAZA 5.0)

I (2):
ATR0044G021, ATR0602G051

II (1):
ATR0681G384

III (1):
ATR0001G047

MapMan bin: Lipid metabolism > fatty acid biosynthesis > plastidial fatty acid synthase (ptFAS) system > ketoacyl-ACP synthase (ptKAS) activities
Identifier: 5.1.4.2
Parent bin: Lipid metabolism > fatty acid biosynthesis > plastidial fatty acid synthase (ptFAS) system
Child terms with annotated genes: Lipid metabolism > fatty acid biosynthesis > plastidial fatty acid synthase (ptFAS) system > ketoacyl-ACP synthase (ptKAS) activities > ketoacyl-ACP synthase I (2); Lipid metabolism > fatty acid biosynthesis > plastidial fatty acid synthase (ptFAS) system > ketoacyl-ACP synthase (ptKAS) activities > ketoacyl-ACP synthase II (1); Lipid metabolism > fatty acid biosynthesis > plastidial fatty acid synthase (ptFAS) system > ketoacyl-ACP synthase (ptKAS) activities > ketoacyl-ACP synthase III (1)
